L-lysine degradation via saccharopine pathway in Haemonchus contortus

Class: Amino-acid degradation. Proteins placed by automatic annotation (unreviewed entries).

Other members. Genes: A0A7I4YM14, A0A7I4YU24
